AMP biosynthesis via salvage pathway in Oxyruncus cristatus

Class: Purine metabolism. Proteins placed by automatic annotation (unreviewed entries).

Sub-pathway: AMP from adenine
Step 1 of 1: adenine phosphoribosyltransferase (EC 2.4.2.7). Genes: Aprt (OXYCRI_R13714, A0A7L0Z7Q0)
  AMP + diphosphate = 5-phospho-alpha-D-ribose 1-diphosphate + adenine [RHEA:16609]

Sub-pathway: AMP from adenosine
Step 1 of 1: adenosine kinase (EC 2.7.1.20). Genes: Adk (OXYCRI_R13683, A0A7L0Z7Y5)
  adenosine + ATP = AMP + ADP + H(+) [RHEA:20824]
